A KEGG organism pathway
Organism: Anoplopoma fimbria (sablefish) (Eukaryotes > Animals > Fishes > other Teleostei)
Genes are placed on KEGG's reference pathway by orthology. The organism may not use every step.

Interactions and regulation (reference wiring, genes placed by orthology)
* cubn binds amn.
* Cyanocobalamin/Methylcobalamin/Cobamide coenzyme binds cubn.
* Cyanocobalamin/Methylcobalamin/Cobamide coenzyme binds mmachc.
* tcn2 binds Cyanocobalamin/Methylcobalamin/Cobamide coenzyme.
* Retinol binds 129090527 [RBP2].

Genes
* 129093265: lecithin retinol acyltransferase-like [K00678; EC 2.3.1.135]
* lratb.2 (129093807): lecithin retinol acyltransferase b, tandem duplicate 2 [K00678; EC 2.3.1.135]
* si:dkey-30k22.5 (129096269): lecithin retinol acyltransferase family protein [K00678; EC 2.3.1.135]
* lrata (129096277): lecithin retinol acyltransferase a [K00678; EC 2.3.1.135]
* btd (129097277): biotinidase isoform X1 [K01435; EC 3.5.1.12]
* abcc6a (129096369): multidrug resistance-associated protein 1 [K05665; EC 7.6.2.3]
* 129098545: LOW QUALITY PROTEIN: multidrug resistance-associated protein 1-like [K05665; EC 7.6.2.3]
* 129110269: multidrug resistance-associated protein 1-like [K05665; EC 7.6.2.3]
* abcd4 (129106821): ATP-binding cassette sub-family D member 4 [K05678; EC 7.6.2.8]
* scarb1 (129102088): LOW QUALITY PROTEIN: scavenger receptor class B member 1 [K13885]
* slc5a6b (129103482): solute carrier family 5 member 6 isoform X1 [K14386]
* slc5a6a (129107132): solute carrier family 5 member 6a [K14386]
* apoba (129103050): apolipoprotein B-100 isoform X1 [K14462]
* slc19a1 (129111808): reduced folate transporter [K14609]
* slc19a3b (129091882): solute carrier family 19 member 3b [K14610]
* 129094664: thiamine transporter 2-like [K14610]
* slc19a3a (129095360): thiamine transporter 1 [K14610]
* slc19a2 (129111809): thiamine transporter 1 [K14610]
* si:dkey-106n21.1 (129108173): solute carrier family 23 member 2 [K14611]
* slc23a4 (129108592): xan_ur_permease domain-containing protein [K14611]
* slc23a1 (129113575): solute carrier family 23 member 1 [K14611]
* slc46a1 (129089348): proton-coupled folate transporter [K14613]
* cubn (129110556): cubilin [K14616]
* lmbrd1 (129092319): lysosomal cobalamin transport escort protein LMBD1 [K14617]
* mmachc (129094984): cyanocobalamin reductase / alkylcobalamin dealkylase [K14618; EC 1.16.1.6, 2.5.1.151]
* tcn2 (129101532): transcobalamin-2 [K14619]
* slc52a3-2a (129097544): riboflavin transporter 2 [K14620]
* slc52a3-1 (129100030): solute carrier family 52, riboflavin transporter, member 3-A [K14620]
* 129109799: riboflavin transporter 2-like [K14620]
* plb1 (129103966): phospholipase B1, membrane-associated [K14621; EC 3.1.1.4, 3.1.1.5]
* 129107591: phospholipase B1, membrane-associated-like [K14621; EC 3.1.1.4, 3.1.1.5]
* 129090527: retinol binding protein 2 [K14622]
* amn (129098664): LOW QUALITY PROTEIN: protein amnionless [K18259]

The pathway described above: Vitamin digestion and absorption - Anoplopoma fimbria (sablefish)
KEGG pathway afb04977
Class: Organismal Systems > Digestive system
